Organism: Acetivibrio straminisolvens JCM 21531. Proteins placed by automatic annotation (unreviewed entries).

Sub-pathway: 7,8-dihydroneopterin triphosphate from GTP
Step 1 of 1: GTP cyclohydrolase I (EC 3.5.4.16). Genes: folE (JCM21531_1236, W4V3Q9)
  GTP + H2O = 7,8-dihydroneopterin 3'-triphosphate + formate + H(+) [RHEA:17473]

Pathway: 7,8-dihydroneopterin triphosphate biosynthesis (cofactor biosynthesis) in Acetivibrio straminisolvens JCM 21531.
